ABC transporters - Tumebacillus algifaecis
KEGG pathway tab02010
Organism: Tumebacillus algifaecis (Prokaryotes > Bacteria > Bacilli > Tumebacillus)
Derived from the reference map by orthology, which does not show that the pathway is active here.
Class: Environmental Information Processing > Membrane transport

The ATP-binding cassette (ABC) transporters form one of the largest known protein families, and are widespread in bacteria, archaea, and eukaryotes. They couple ATP hydrolysis to active transport of a wide variety of substrates such as ions, sugars, lipids, sterols, peptides, proteins, and drugs. The structure of a prokaryotic ABC transporter usually consists of three components; typically two integral membrane proteins each having six transmembrane segments, two peripheral proteins that bind and hydrolyze ATP, and a periplasmic (or lipoprotein) substrate-binding protein. Many of the genes for the three components form operons as in fact observed in many bacterial and archaeal genomes. On the other hand, in a typical eukaryotic ABC transporter, the membrane spanning protein and the ATP-binding protein are fused, forming a multi-domain protein with the membrane-spanning domain (MSD) and the nucleotide-binding domain (NBD).

Interactions and regulation (reference wiring, genes placed by orthology)
- Sulfate/Thiosulfate is linked to the complex of CIG75_11285 [cysA] + CIG75_11280 [cysW] + CIG75_11275 [cysU] (relation type not given).
- Orthophosphate is linked to the complex of pstB + pstA + pstC + CIG75_02245 [pstS] (relation type not given).
- Orthophosphoric monoester is linked to the complex of phnC + phnE + CIG75_08235 [phnD] (relation type not given).
- Sodium cation is linked to the complex of CIG75_19950 [natA] + CIG75_19945 [natB] (relation type not given).
- Bacitracin is linked to the complex of CIG75_04740 [bcrA] + CIG75_04735 [bcrB] (relation type not given).
- Fe3+ is linked to the complex of CIG75_03000 [afuC] + CIG75_02995 [afuB] + CIG75_02990 [afuA] (relation type not given).
- Molybdate is linked to the complex of modB + modA (relation type not given).
- Lipoprotein is linked to CIG75_15945 [lolD] (relation type not given).
- L-Arginine/L-Lysine/L-Histidine is linked to the complex of CIG75_15450 [artP] + CIG75_15445 [artQ] + CIG75_15440 [artR] (relation type not given).
- Maltose/Maltodextrin is linked to CIG75_04690 [msmX] (relation type not given).
- Galactose oligosaccharide/Cyclomaltodextrin/Maltodextrin is linked to CIG75_04690 [msmX] (relation type not given).
- L-Valine/L-Leucine/L-Isoleucine is linked to the complex of CIG75_10145 [livF] + CIG75_10140 [livG] + CIG75_10155 [livM] + CIG75_10150 [livH] + CIG75_10135 [livK] (relation type not given).
- Melibiose/Raffinose/Isomaltotriose is linked to CIG75_04690 [msmX] (relation type not given).
- Mannitol/D-Sorbitol is linked to CIG75_04690 [msmX] (relation type not given).
- D-Methionine is linked to the complex of CIG75_06255 [metN] + CIG75_06260 [metI] + CIG75_06265 [metQ] (relation type not given).
- Sucrose/Maltose/alpha,alpha-Trehalose is linked to CIG75_04690 [msmX] (relation type not given).
- Oligopeptide is linked to the complex of CIG75_05605 [oppF] + CIG75_05600 [oppD] + CIG75_05595 [oppC] + CIG75_05590 [oppB] + CIG75_16230 [oppA] group (CIG75_16230 [oppA], CIG75_13565 [oppA], CIG75_13720 [oppA], CIG75_13730 [oppA]) (relation type not given).
- Cellobiose is linked to CIG75_04690 [msmX] (relation type not given).
- alpha-1,5-L-Arabinobiose/alpha-1,5-L-Arabinotriose/alpha-1,5-L-Arabinotetraose is linked to CIG75_04690 [msmX] (relation type not given).
- Chitobiose is linked to CIG75_04690 [msmX] (relation type not given).
- D-Glucose/D-Mannose is linked to CIG75_04690 [msmX] (relation type not given).
- Adenosine/Inosine/Uridine is linked to the complex of CIG75_11685 [bmpA] + CIG75_11670 [nupC] + CIG75_11680 [nupA] + CIG75_11675 [nupB] (relation type not given).
- Zinc cation is linked to the complex of CIG75_17430 [znuC] + CIG75_17425 [znuB] + CIG75_17435 [znuA]/CIG75_17440 [znuA] (relation type not given).
- Cobalt ion is linked to the complex of cbiQ + CIG75_01060 [cbiM] + CIG75_01045 [cbiO] + CIG75_01055 [cbiN] (relation type not given).
- Nickel is linked to the complex of cbiQ + CIG75_01060 [cbiM] + CIG75_01045 [cbiO] (relation type not given).
- Biotin is linked to CIG75_16130 [bioY] (relation type not given).
- Biotin is linked to the complex of CIG75_05135 [ecfT]/CIG75_16600 [ecfT] + CIG75_16135 [ecfA1] + CIG75_16130 [bioY] (relation type not given).

Genes
- CIG75_11290: sulfate ABC transporter substrate-binding protein [K23163]
- CIG75_11275: molybdate ABC transporter permease subunit [K02046]
- CIG75_11280: sulfate ABC transporter [K02047]
- CIG75_11285: molybdenum ABC transporter ATP-binding protein [K02045; EC 7.3.2.3]
- modA (CIG75_13645): molybdate ABC transporter substrate-binding protein [K02020]
- modB (CIG75_13640): molybdate ABC transporter permease subunit [K02018]
- CIG75_02990: Fe(3+) ABC transporter substrate-binding protein [K02012]
- CIG75_02995: iron ABC transporter [K02011]
- CIG75_03000: ABC transporter [K02010; EC 7.2.2.7]
- CIG75_04690: glycerol-3-phosphate ABC transporter ATP-binding protein [K10112; EC 7.5.2.-]
- CIG75_11685: BMP family ABC transporter substrate-binding protein [K07335]
- CIG75_11675: branched-chain amino acid ABC transporter permease [K23535]
- CIG75_11670: sugar ABC transporter permease [K23536]
- CIG75_11680: heme ABC transporter ATP-binding protein [K23537]
- CIG75_02245: phosphate-binding protein [K02040]
- pstC (CIG75_02250): phosphate ABC transporter permease subunit PstC [K02037]
- pstA (CIG75_02255): phosphate ABC transporter, permease protein PstA [K02038]
- pstB (CIG75_02260): phosphate ABC transporter ATP-binding protein [K02036; EC 7.3.2.1]
- CIG75_08235: hypothetical protein [K02044]
- phnE (CIG75_15310): phosphonate ABC transporter, permease protein PhnE [K02042]
- phnE (CIG75_15315): phosphonate ABC transporter, permease protein PhnE [K02042]
- phnC (CIG75_15320): phosphonate ABC transporter ATP-binding protein [K02041; EC 7.3.2.2]
- CIG75_15450: ABC transporter substrate-binding protein [K23059]
- CIG75_15445: arginine ABC transporter permease [K17077]
- CIG75_15440: peptide ABC transporter ATP-binding protein [K23060; EC 7.4.2.1]
- CIG75_10135: ABC transporter permease [K01999]
- CIG75_10150: branched-chain amino acid ABC transporter permease [K01997]
- CIG75_10155: branched-chain amino acid ABC transporter permease [K01998]
- CIG75_10140: ABC transporter ATP-binding protein [K01995]
- CIG75_10145: ABC transporter ATP-binding protein [K01996]
- CIG75_06265: methionine ABC transporter substrate-binding protein [K02073]
- CIG75_06260: metal ABC transporter permease [K02072]
- CIG75_06255: methionine ABC transporter ATP-binding protein [K02071]
- CIG75_16230: hypothetical protein [K15580]
- CIG75_13565: hypothetical protein [K15580]
- CIG75_13720: hypothetical protein [K15580]
- CIG75_13730: hypothetical protein [K15580]
- CIG75_05590: peptide ABC transporter permease [K15581]
- CIG75_05595: diguanylate cyclase [K15582]
- CIG75_05600: peptide ABC transporter ATP-binding protein [K15583]
- CIG75_05605: oligopeptide ABC transporter ATP-binding protein OppF [K10823]
- CIG75_17435: zinc ABC transporter substrate-binding protein [K09815]
- CIG75_17440: hypothetical protein [K09815]
- CIG75_17425: zinc ABC transporter permease [K09816]
- CIG75_17430: hypothetical protein [K09817; EC 7.2.2.20]
- CIG75_01055: cobalt ABC transporter substrate-binding protein CbiN [K02009]
- CIG75_01060: cobalamin biosynthesis protein CbiM [K02007]
- cbiQ (CIG75_01050): cobalt ECF transporter T component CbiQ [K02008]
- CIG75_01045: cobalt ABC transporter ATP-binding protein [K02006]
- CIG75_16130: biotin transporter BioY [K03523]
- CIG75_05135: hypothetical protein [K16785]
- CIG75_16600: hypothetical protein [K16785]
- CIG75_16135: hypothetical protein [K16786; EC 7.-.-.-]
- CIG75_19945: hypothetical protein [K09696]
- CIG75_19950: ABC transporter ATP-binding protein [K09697; EC 7.2.2.4]
- CIG75_04735: hypothetical protein [K19310]
- CIG75_04740: hypothetical protein [K19309]
- CIG75_15945: hypothetical protein [K09810; EC 7.6.2.-]
- CIG75_18635: ABC transporter permease [K19341]
- CIG75_18640: ABC transporter ATP-binding protein [K19340]
- CIG75_17415: cell division protein FtsX [K09811]
- ftsE (CIG75_17420): cell division ATP-binding protein FtsE [K09812]
- CIG75_01355: multidrug ABC transporter permease/ATP-binding protein [K18889]
- CIG75_07530: multidrug ABC transporter ATP-binding protein [K18889]
- CIG75_01360: multidrug ABC transporter ATP-binding protein [K18890]
- CIG75_07525: lipid A ABC transporter permease/ATP-binding protein [K18890]
- CIG75_01870: multidrug ABC transporter permease [K18104; EC 7.6.2.2]
- CIG75_00665: multidrug ABC transporter ATP-binding protein [K18887]
- CIG75_00670: multidrug ABC transporter ATP-binding protein [K18888]
- CIG75_14265: multidrug ABC transporter ATP-binding protein [K18888]
- CIG75_03915: Lsa family ABC-F type ribosomal protection protein [K19350]

Compounds on the reference map, across all species
Orthophosphate; L-Glutamate; D-Glucose; Heme; Manganese; Glycine; Zinc cation; L-Alanine; L-Lysine; L-Aspartate; Glutathione; Sulfate; L-Arginine; L-Glutamine; L-Serine; Copper; L-Ornithine; L-Phenylalanine; Urea; Nitrite; Sucrose; sn-Glycerol 3-phosphate; D-Fructose; Oligopeptide; Dipeptide; Choline; Glycerol; Biotin; D-Ribose; L-Leucine; Putrescine; L-Histidine; myo-Inositol; N-Acetyl-D-glucosamine; L-Proline; L-Amino acid; D-Mannose; Cobalt ion; D-Xylose; L-Valine; Cellobiose; L-Threonine; Maltose; Adenosine; Lactose; Nitrate; Taurine; Riboflavin; L-Arabinose; HCO3-; Nickel; Inosine; Uridine; Spermidine; Thiosulfate; Deoxyguanosine; D-Galacturonate; Lipopolysaccharide; Thiamine; Xylitol; Guanosine; Mannitol; L-Isoleucine; 5-Aminolevulinate; Pectate; Cytidine; Carnitine; L-Cystine; Raffinose; Erythritol; Deoxyuridine; Deoxyadenosine; Betaine; D-Sorbitol; D-Methionine; Phospholipid; Deoxycytidine; Choline sulfate; Cyclomaltodextrin; alpha,alpha-Trehalose; Orthophosphoric monoester; Hydroxyproline; Inositol 1-phosphate; 4-Trimethylammoniobutanoate; 4-Amino-5-hydroxymethyl-2-methylpyrimidine; Sodium cation; Cyanate; D-Allose; Phthalate; Xylobiose; Bacitracin; Chitobiose; Nopaline; D-Rhamnose; Xanthosine; Lipoprotein; Maltotriose; Maltodextrin; Oleandomycin; Isomaltotriose; Digalacturonate; 2-Aminoethylphosphonate; Galactose oligosaccharide; Methyl beta-D-galactoside; (E)-4-(Trimethylammonio)but-2-enoate; Octopine; Ciprofloxacin; Melibiose; Deoxyinosine; Vitamin B12; Fe(III)hydroxamate; Fe(III)dicitrate; Fe-enterobactin; Molybdate; Norfloxacin; Capsular polysaccharide; Lipo-oligosaccharide; Teichoic acid; Hemine; Sparfloxacin; Moxifloxacin; Polymyxin B; Colistin sulfate; Fe2+; Fe3+; Alkanesulfonate; Coelichelin; AI-2; Mannopine; Nickel(2+); N-Formyl-4-amino-5-aminomethyl-2-methylpyrimidine; alpha-1,5-L-Arabinobiose; alpha-1,5-L-Arabinotriose; alpha-1,5-L-Arabinotetraose; Aldotetraouronic acid; Tungstate; D-Galactofuranose; S-Methyl-L-cysteine; Maltotetraose
